One subsystem of Gut microbiome atlas model msp_1261, a genome-scale metabolic model of unclassified Clostridiales 2 (metagenomic species pangenome msp_1261): 3 reactions.
The model file names no subsystems; reactions are grouped by the subsystem or pathway that their identifiers have in BiGG, VMH, KEGG or MetaCyc, so a group may be only a fragment of its pathway.

1. Estrone 3-sulfate sulfohydrolase, EC 3.1.6.1
   H2O + Estrone 3-sulfate → Sulfate + H+ + Estrone  (cytosol)

2. rxn03258, EC 2.1.1.6
   S-Adenosyl-L-methionine + 2-Hydroxyestrone → S-Adenosyl-homocysteine + H+ + 2-Methoxyestrone  (cytosol)

3. rxn03260, EC 2.1.1.-
   S-Adenosyl-L-methionine + 2-OH-Estradiol → S-Adenosyl-homocysteine + H+ + 2-Methoxyestradiol-17beta  (cytosol)

Subsystem: Steroid hormone biosynthesis